Organism: Bordetella avium 197N. Proteins placed by automatic annotation (unreviewed entries).

Sub-pathway: L-threonine from L-aspartate
Step 1 of 5: aspartate kinase (EC 2.7.2.4). Genes: ask (BAV2558, Q2KX43)
  L-aspartate + ATP = 4-phospho-L-aspartate + ADP [RHEA:23776]
Step 2 of 5: aspartate-semialdehyde dehydrogenase (EC 1.2.1.11). Genes: asd (BAV2267, Q2KYL6)
  L-aspartate 4-semialdehyde + phosphate + NADP(+) = 4-phospho-L-aspartate + NADPH + H(+) [RHEA:24284]
Step 4 of 5: homoserine kinase (EC 2.7.1.39). Genes: thrB (BAV2281, Q2KYJ2)
  L-homoserine + ATP = O-phospho-L-homoserine + ADP + H(+) [RHEA:13985]

Not placed at a step:
Other members. Genes: hom (BAV2163, Q2KZ39)

Pathway: L-threonine biosynthesis (amino-acid biosynthesis) in Bordetella avium 197N.
